Porphyrin metabolism - Thalassospira indica
KEGG pathway tii00860
Organism: Thalassospira indica (Prokaryotes > Bacteria > Alphaproteobacteria > Thalassospira)
Derived from the reference map by orthology, which does not show that the pathway is active here.
Only part of this genome's gene assignments is listed here.
Class: Metabolism > Metabolism of cofactors and vitamins

Porphyrins are a group of chemical compounds with the backbone ring structure consisting of four linked pyrrole units. Metal complexes of porphyrins, as well as those of corrinoids with the one-carbon shorter ring structure, play important biological roles. They include iron-containing heme, magnesium-containing chlorophyll, nickel-containing coenzyme F430 and cobalt-containing cobamide (such as vitamin B12 coenzyme) as shown in this map.

Heme biosynthesis, plants and bacteria, glutamate => heme (module M00121, complete in this genome):
Step 1: L-Glutamate => L-Glutamyl-tRNA(Glu). tRNA(Glu) + L-Glutamate + ATP <=> L-Glutamyl-tRNA(Glu) + Diphosphate + AMP (R05578, EC 6.1.1.17). Catalysed by glutamyl-tRNA synthetase: DY252_13275, DY252_17920.
Step 2: L-Glutamyl-tRNA(Glu) => (S)-4-Amino-5-oxopentanoate. L-Glutamyl-tRNA(Glu) + NADPH + H+ <=> (S)-4-Amino-5-oxopentanoate + tRNA(Glu) + NADP+ (R04109, EC 1.2.1.70). Catalysed by glutamyl-tRNA reductase: DY252_07275.
Step 3: (S)-4-Amino-5-oxopentanoate => 5-Aminolevulinate. 5-Aminolevulinate <=> (S)-4-Amino-5-oxopentanoate (R02272, EC 5.4.3.8). Catalysed by glutamate-1-semialdehyde 2,1-aminomutase: DY252_04995.
Step 4: 5-Aminolevulinate => Porphobilinogen. 2 5-Aminolevulinate <=> Porphobilinogen + 2 H2O (R00036, EC 4.2.1.24). Catalysed by porphobilinogen synthase: DY252_12970.
Step 5: Porphobilinogen => Hydroxymethylbilane. 4 Porphobilinogen + H2O <=> Hydroxymethylbilane + 4 Ammonia (R00084, EC 2.5.1.61). Catalysed by hydroxymethylbilane synthase: DY252_02440.
Step 6: Hydroxymethylbilane => Uroporphyrinogen III. Hydroxymethylbilane <=> Uroporphyrinogen III + H2O (R03165, EC 4.2.1.75). Catalysed by uroporphyrinogen-III synthase: DY252_02435.
Step 7: Uroporphyrinogen III => Coproporphyrinogen III. Uroporphyrinogen III <=> Coproporphyrinogen III + 4 CO2 (R03197, EC 4.1.1.37). Catalysed by uroporphyrinogen decarboxylase: DY252_01515.
Step 8: Coproporphyrinogen III => Protoporphyrinogen IX. Coproporphyrinogen III + Oxygen <=> Protoporphyrinogen IX + 2 CO2 + 2 H2O (R03220, EC 1.3.3.3). Catalysed by coproporphyrinogen III oxidase: DY252_05185. Alternatively: Coproporphyrinogen III + 2 S-Adenosyl-L-methionine <=> Protoporphyrinogen IX + 2 CO2 + 2 L-Methionine + 2 5'-Deoxyadenosine (R06895, EC 1.3.98.3). Catalysed by oxygen-independent coproporphyrinogen III oxidase: hemN (DY252_09845).
Step 9: Protoporphyrinogen IX => Protoporphyrin. Protoporphyrinogen IX + 3 Acceptor <=> Protoporphyrin + 3 Reduced acceptor (R12605, EC 1.3.99.-). Catalysed by protoporphyrinogen IX oxidase: hemJ (DY252_01505).
Step 10: Protoporphyrin => Heme. Protoporphyrin + Fe2+ <=> Heme + 2 H+ (R00310, EC 4.98.1.1). Catalysed by protoporphyrin/coproporphyrin ferrochelatase: hemH (DY252_01510).

Cobalamin biosynthesis, cobyrinate a,c-diamide => cobalamin (module M00122, complete in this genome):
Step 1: Cob(II)yrinate a,c diamide => Adenosyl cobyrinate a,c diamide. 2 ATP + 2 Cob(II)yrinate a,c diamide + [Reduced NADPH---hemoprotein reductase] <=> 2 Triphosphate + 2 Adenosyl cobyrinate a,c diamide + [Oxidized NADPH---hemoprotein reductase] (R12184, EC 2.5.1.17). Catalysed by cob(I)alamin adenosyltransferase: DY252_04150; cob(I)alamin adenosyltransferase: cobO (DY252_00830).
Step 2: Adenosyl cobyrinate a,c diamide => Adenosyl cobyrinate hexaamide. Adenosyl cobyrinate a,c diamide + 4 L-Glutamine + 4 ATP + 4 H2O <=> Adenosyl cobyrinate hexaamide + 4 L-Glutamate + 4 Orthophosphate + 4 ADP (R05225, EC 6.3.5.10). Catalysed by adenosylcobyric acid synthase: DY252_00825.
Step 3: Adenosyl cobyrinate hexaamide => Adenosyl cobinamide. ATP + Adenosyl cobyrinate hexaamide + (R)-1-Aminopropan-2-ol <=> ADP + Orthophosphate + Adenosyl cobinamide (R07302, EC 6.3.1.10). Catalysed by adenosylcobinamide-phosphate synthase: DY252_00905.
Step 4: Adenosyl cobinamide => Adenosyl cobinamide phosphate. Adenosyl cobinamide + ATP <=> Adenosyl cobinamide phosphate + ADP (R05221, EC 2.7.1.156). Catalysed by adenosylcobinamide kinase / adenosylcobinamide-phosphate guanylyltransferase: DY252_00855. Alternatively: Adenosyl cobinamide + GTP <=> Adenosyl cobinamide phosphate + GDP (R06558, EC 2.7.1.156). Catalysed by adenosylcobinamide kinase / adenosylcobinamide-phosphate guanylyltransferase: DY252_00855.
* Alternative to steps 3-4: Adenosyl cobyrinate hexaamide => Adenosyl cobinamide phosphate. Adenosyl cobyrinate hexaamide + D-1-Aminopropan-2-ol O-phosphate + ATP <=> Adenosyl cobinamide phosphate + ADP + Orthophosphate (R06529, EC 6.3.1.10). Catalysed by adenosylcobinamide-phosphate synthase: DY252_00905.
Step 5: Adenosyl cobinamide phosphate => Adenosine-GDP-cobinamide. Adenosyl cobinamide phosphate + GTP <=> Adenosine-GDP-cobinamide + Diphosphate (R05222, EC 2.7.7.62). Catalysed by adenosylcobinamide kinase / adenosylcobinamide-phosphate guanylyltransferase: DY252_00855.
Step 6: New starting compound: Dimethylbenzimidazole => N1-(5-Phospho-alpha-D-ribosyl)-5,6-dimethylbenzimidazole. Nicotinate D-ribonucleotide + Dimethylbenzimidazole <=> Nicotinate + N1-(5-Phospho-alpha-D-ribosyl)-5,6-dimethylbenzimidazole + H+ (R04148, EC 2.4.2.21). Catalysed by nicotinate-nucleotide--dimethylbenzimidazole phosphoribosyltransferase: cobT (DY252_00875).
Step 7: N1-(5-Phospho-alpha-D-ribosyl)-5,6-dimethylbenzimidazole => alpha-Ribazole. N1-(5-Phospho-alpha-D-ribosyl)-5,6-dimethylbenzimidazole + H2O <=> alpha-Ribazole + Orthophosphate (R04594, EC 3.1.3.73). Catalysed by alpha-ribazole phosphatase: DY252_00865.
Step 8: Adenosine-GDP-cobinamide + alpha-Ribazole => Cobamide coenzyme. Cobamide coenzyme + GMP <=> Adenosine-GDP-cobinamide + alpha-Ribazole (R05223, EC 2.7.8.26). Catalysed by adenosylcobinamide-GDP ribazoletransferase: cobS (DY252_00870).

Siroheme biosynthesis, glutamyl-tRNA => siroheme (module M00846, complete in this genome):
Step 1: L-Glutamyl-tRNA(Glu) => (S)-4-Amino-5-oxopentanoate. Reaction R04109 (DY252_07275), as in step 2 of module M00121.
Step 2: (S)-4-Amino-5-oxopentanoate => 5-Aminolevulinate. Reaction R02272 (DY252_04995), as in step 3 of module M00121.
Step 3: 5-Aminolevulinate => Porphobilinogen. Reaction R00036 (DY252_12970), as in step 4 of module M00121.
Step 4: Porphobilinogen => Hydroxymethylbilane. Reaction R00084 (DY252_02440), as in step 5 of module M00121.
Step 5: Hydroxymethylbilane => Uroporphyrinogen III. Reaction R03165 (DY252_02435), as in step 6 of module M00121.
Step 6: Uroporphyrinogen III => Precorrin 2. 2 S-Adenosyl-L-methionine + Uroporphyrinogen III <=> 2 S-Adenosyl-L-homocysteine + Precorrin 2 (R03194, EC 2.1.1.107). Catalysed by uroporphyrin-III C-methyltransferase / precorrin-2 dehydrogenase / sirohydrochlorin ferrochelatase: DY252_06150; uroporphyrin-III C-methyltransferase: cobA (DY252_00780).
Step 7: Precorrin 2 => Sirohydrochlorin. Precorrin 2 + NAD+ <=> Sirohydrochlorin + NADH + H+ (R03947, EC 1.3.1.76). Catalysed by uroporphyrin-III C-methyltransferase / precorrin-2 dehydrogenase / sirohydrochlorin ferrochelatase: DY252_06150; precorrin-2 dehydrogenase: DY252_18020.
Step 8: Sirohydrochlorin => Siroheme. Siroheme + 2 H+ <=> Fe2+ + Sirohydrochlorin (R02864, EC 4.99.1.4). Catalysed by uroporphyrin-III C-methyltransferase / precorrin-2 dehydrogenase / sirohydrochlorin ferrochelatase: DY252_06150.

Cobalamin biosynthesis, anaerobic, uroporphyrinogen III => sirohydrochlorin => cobyrinate a,c-diamide (module M00924, partly present):
Step 1: Uroporphyrinogen III => Precorrin 2. Reaction R03194 (DY252_06150, cobA), as in step 6 of module M00846.
Step 2: Precorrin 2 => Sirohydrochlorin. Reaction R03947 (DY252_06150, DY252_18020), as in step 7 of module M00846.
Step 3: Sirohydrochlorin => Cobalt-sirohydrochlorin. Sirohydrochlorin + Cobalt ion <=> Cobalt-sirohydrochlorin + 2 H+ (R05807, EC 4.99.1.3). Catalysed by sirohydrochlorin cobaltochelatase: DY252_00910.
Step 4: Cobalt-sirohydrochlorin => Cobalt-factor III. Cobalt-sirohydrochlorin + S-Adenosyl-L-methionine <=> Cobalt-factor III + S-Adenosyl-L-homocysteine (R05808, EC 2.1.1.151). Catalysed by precorrin-2/cobalt-factor-2 C20-methyltransferase: cobI (DY252_00925).
Step 5: Cobalt-factor III => Cobalt-precorrin 4. S-Adenosyl-L-methionine + Cobalt-factor III + Reduced acceptor <=> S-Adenosyl-L-homocysteine + Cobalt-precorrin 4 + Acceptor (R11580, EC 2.1.1.272). Catalysed by cobalt-precorrin 5A hydrolase / cobalt-factor III methyltransferase / precorrin-3B C17-methyltransferase: cobJ (DY252_00930).
Step 6: Cobalt-precorrin 4 => Cobalt-precorrin 5A. Cobalt-precorrin 4 + S-Adenosyl-L-methionine <=> Cobalt-precorrin 5A + S-Adenosyl-L-homocysteine (R05810, EC 2.1.1.271). Catalysed by precorrin-4/cobalt-precorrin-4 C11-methyltransferase: cobM (DY252_00935).
Step 7: Cobalt-precorrin 5A => Cobalt-precorrin 5B. Cobalt-precorrin 5A + H2O <=> Cobalt-precorrin 5B + Acetaldehyde (R07772, EC 3.7.1.12). Catalysed by cobalt-precorrin 5A hydrolase / cobalt-factor III methyltransferase / precorrin-3B C17-methyltransferase: cobJ.
Step 8: Cobalt-precorrin 5B => Cobalt-precorrin 6. Cobalt-precorrin 5B + S-Adenosyl-L-methionine <=> Cobalt-precorrin 6 + S-Adenosyl-L-homocysteine (R07773, EC 2.1.1.195). Catalysed by cobalt-precorrin-5B (C1)-methyltransferase: DY252_00785.
Step 9: Cobalt-precorrin 6 => Cobalt-dihydro-precorrin 6. Cobalt-precorrin 6 + NADH + H+ <=> Cobalt-dihydro-precorrin 6 + NAD+ (R05812, EC 1.3.1.106). Catalysed by precorrin-6A/cobalt-precorrin-6A reductase: DY252_00790.
Step 10: Cobalt-dihydro-precorrin 6 => Cobalt-precorrin 7. Cobalt-dihydro-precorrin 6 + S-Adenosyl-L-methionine <=> Cobalt-precorrin 7 + S-Adenosyl-L-homocysteine + CO2 (R07774, EC 2.1.1.196). Catalysed by precorrin-6B C5,15-methyltransferase / cobalt-precorrin-6B C5,C15-methyltransferase: DY252_00920.
Step 11: Cobalt-precorrin 7 => Cobalt-precorrin 8. Cobalt-precorrin 7 + S-Adenosyl-L-methionine <=> Cobalt-precorrin 8 + S-Adenosyl-L-homocysteine (R07775, EC 2.1.1.289). Catalysed by precorrin-6B C5,15-methyltransferase / cobalt-precorrin-6B C5,C15-methyltransferase: DY252_00920.
Step 12: Cobalt-precorrin 8 <=> Cobyrinate (R05814, EC 5.4.99.60). Catalysed by precorrin-8X/cobalt-precorrin-8 methylmutase: DY252_00915.
Step 13: Cobyrinate => Cob(II)yrinate a,c diamide. Cobyrinate + 2 L-Glutamine + 2 ATP + 2 H2O <=> Cob(II)yrinate a,c diamide + 2 L-Glutamate + 2 ADP + 2 Orthophosphate (R05815, EC 6.3.5.11). Catalysed by cobyrinic acid a,c-diamide synthase: DY252_00765.

Cobalamin biosynthesis, aerobic, uroporphyrinogen III => precorrin 2 => cobyrinate a,c-diamide (module M00925, partly present):
Step 1: Uroporphyrinogen III => Precorrin 2. Reaction R03194 (DY252_06150, cobA), as in step 6 of module M00846.
Step 2: Precorrin 2 => Precorrin 3A. S-Adenosyl-L-methionine + Precorrin 2 <=> S-Adenosyl-L-homocysteine + Precorrin 3A + H+ (R03948, EC 2.1.1.130). Catalysed by precorrin-2/cobalt-factor-2 C20-methyltransferase: cobI.
Step 3: Precorrin 3A => Precorrin 3B. Reaction R05217.
Step 4: Precorrin 3B => Precorrin 4. S-Adenosyl-L-methionine + Precorrin 3B <=> S-Adenosyl-L-homocysteine + Precorrin 4 (R05180, EC 2.1.1.131). Catalysed by cobalt-precorrin 5A hydrolase / cobalt-factor III methyltransferase / precorrin-3B C17-methyltransferase: cobJ.
Step 5: Precorrin 4 => Precorrin 5. S-Adenosyl-L-methionine + Precorrin 4 <=> S-Adenosyl-L-homocysteine + Precorrin 5 (R05181, EC 2.1.1.133). Catalysed by precorrin-4/cobalt-precorrin-4 C11-methyltransferase: cobM.
Step 6: Precorrin 5 => Precorrin 6X. Reaction R05219.
Step 7: Precorrin 6X => Precorrin 6Y. Precorrin 6Y + NADP+ <=> Precorrin 6X + NADPH + H+ (R05150, EC 1.3.1.54). Catalysed by precorrin-6A/cobalt-precorrin-6A reductase: DY252_00790.
Step 8: Precorrin 6Y => Precorrin 8X. 2 S-Adenosyl-L-methionine + Precorrin 6Y <=> 2 S-Adenosyl-L-homocysteine + Precorrin 8X + CO2 (R05149, EC 2.1.1.132). Catalysed by precorrin-6B C5,15-methyltransferase / cobalt-precorrin-6B C5,C15-methyltransferase: DY252_00920.
Step 9: Precorrin 8X <=> Hydrogenobyrinate (R05177, EC 5.4.99.61). Catalysed by precorrin-8X/cobalt-precorrin-8 methylmutase: DY252_00915.
Step 10: Hydrogenobyrinate => Hydrogenobyrinate a,c diamide. Hydrogenobyrinate + 2 L-Glutamine + 2 ATP + 2 H2O <=> Hydrogenobyrinate a,c diamide + 2 Orthophosphate + 2 L-Glutamate + 2 ADP (R05224, EC 6.3.5.9). Catalysed by cobyrinic acid a,c-diamide synthase: DY252_00765.
Step 11: Hydrogenobyrinate a,c diamide => Cob(II)yrinate a,c diamide. Hydrogenobyrinate a,c diamide + Cobalt ion + ATP + H2O <=> Cob(II)yrinate a,c diamide + Orthophosphate + ADP + H+ (R05227, EC 6.6.1.2). Catalysed by cobaltochelatase CobN: cobN (DY252_00845); cobaltochelatase CobS: cobS (DY252_19485); cobaltochelatase CobT: cobT (DY252_19480).

Further reactions:
* Coproporphyrin III => Fe-coproporphyrin III. Fe-coproporphyrin III + 2 H+ <=> Coproporphyrin III + Fe2+ (R11329, EC 4.99.1.9). Catalysed by protoporphyrin/coproporphyrin ferrochelatase: hemH.
* Glycine => 5-Aminolevulinate. Succinyl-CoA + Glycine <=> 5-Aminolevulinate + CoA + CO2 (R00830, EC 2.3.1.37). Catalysed by 5-aminolevulinate synthase: hemA (DY252_09745).
* Cob(I)yrinate a,c diamide => Adenosyl cobyrinate a,c diamide. Cob(I)yrinate a,c diamide + ATP <=> Adenosyl cobyrinate a,c diamide + Triphosphate (R05220, EC 2.5.1.17). Catalysed by cob(I)alamin adenosyltransferase: DY252_04150; cob(I)alamin adenosyltransferase: cobO.
* Uroporphyrinogen I => Coproporphyrinogen I. Uroporphyrinogen I <=> Coproporphyrinogen I + 4 CO2 (R04972, EC 4.1.1.37). Catalysed by uroporphyrinogen decarboxylase: DY252_01515.
* Fe2+ => Fe3+. Oxygen + 4 Fe2+ + 4 H+ <=> 4 Fe3+ + 2 H2O (R00078, EC 1.16.3.1). Catalysed by bacterioferritin: bfr (DY252_13590), bfr (DY252_13595).
* Heme => Heme O. Heme + H2O + trans,trans-Farnesyl diphosphate <=> Heme O + Diphosphate (R07411, EC 2.5.1.141). Catalysed by heme o synthase: DY252_04315.
* Heme O => Heme A. Heme O + H2O + 2 Acceptor <=> Heme A + 2 Reduced acceptor (R07412, EC 1.17.99.9). Catalysed by heme a synthase: DY252_18025.
* Heme => Biliverdin-IX-delta + Fe2+. Heme + 3 Reduced acceptor + 3 Oxygen <=> Biliverdin-IX-delta + CO + Fe2+ + 3 Acceptor + 3 H2O (R11816, EC 1.14.99.58). Catalysed by heme oxygenase (biliverdin-IX-beta and delta-forming): DY252_21665.
* Heme => Biliverdin-IX-beta + Fe2+. Heme + 3 Reduced acceptor + 3 Oxygen <=> Biliverdin-IX-beta + CO + Fe2+ + 3 Acceptor + 3 H2O (R11817, EC 1.14.99.58). Catalysed by heme oxygenase (biliverdin-IX-beta and delta-forming): DY252_21665.
* Cob(I)alamin => Cobamide coenzyme. ATP + Cob(I)alamin <=> Triphosphate + Cobamide coenzyme (R01492, EC 2.5.1.17). Catalysed by cob(I)alamin adenosyltransferase: DY252_04150; cob(I)alamin adenosyltransferase: cobO.
* Cobinamide => Adenosyl cobinamide. ATP + Cobinamide <=> Triphosphate + Adenosyl cobinamide (R07268, EC 2.5.1.17). Catalysed by cob(I)alamin adenosyltransferase: DY252_04150; cob(I)alamin adenosyltransferase: cobO.

Modules complete in this genome:
* Heme biosynthesis, plants and bacteria, glutamate => heme (M00121)
* Cobalamin biosynthesis, cobyrinate a,c-diamide => cobalamin (M00122)
* Siroheme biosynthesis, glutamyl-tRNA => siroheme (M00846)
